One subsystem of 28113.3 (emmamglass/ProbioticsAndWomensHealth), a genome-scale metabolic model of Prevotella heparinolytica: 68 reactions and 75 genes.
The model file names no subsystems; reactions are grouped by the subsystem or pathway that their identifiers have in BiGG, VMH, KEGG or MetaCyc, so a group may be only a fragment of its pathway.
The model names genes by KEGG entries, such as lfs:HFV01_24045. These are probably homologs, not this organism's own genes.

- ATP => cAMP + PPi + H+ in the cytosol. Adenylate Cyclase, Nucleus (EC 4.6.1.1), encoded by lfs:HFV01_24045 or arp:NIES39_E02730 or lep:Lepto7376_4199 or bof:FQV39_14950 or ter:Tery_3412 or oac:Oscil6304_2141 or rhl:LPU83_pLPU83d0820 or mesw:A9K65_013865 or len:LEP3755_10520 or aqd:D1816_19155 or bhf:C3V43_10730 or lbo:LBWT_16550 or csg:Cylst_4030 or dori:FH5T_13955 or rga:RGR602_CH00817 or oxy:HCG48_15465.
- H2O + cAMP => AMP + H+ in the cytosol. Adenosine 3',5'-Phosphate 5'-Nucleotidohydrolase, Nucleus (EC 3.1.4.17, 3.1.4.53), encoded by nbv:T478_0418 or fsy:FsymDg_3445 or tee:Tel_05955.
- GTP => cGMP + PPi + H+ in the cytosol. Guanylate Cyclase, Nucleus (EC 4.6.1.1, 4.6.1.2), encoded by lfs:HFV01_24045 or arp:NIES39_E02730 or lep:Lepto7376_4199 or bof:FQV39_14950 or ter:Tery_3412 or oac:Oscil6304_2141 or rhl:LPU83_pLPU83d0820 or mesw:A9K65_013865 or len:LEP3755_10520 or aqd:D1816_19155 or bhf:C3V43_10730 or lbo:LBWT_16550 or csg:Cylst_4030 or dori:FH5T_13955 or rga:RGR602_CH00817 or oxy:HCG48_15465.
- H2O + AMP <=> Adenine + alpha-D-Ribose 5-phosphate in the cytosol. Amp Phosphoribohydrolase (EC 3.2.2.4), encoded by bhf:C3V43_03255 or zdf:AN401_14105.
- PRPP + Adenine => PPi + AMP + H+ in the cytosol. ADENPRIBOSYLTRAN-RXN (EC 2.4.2.7, 2.4.2.8), encoded by bhf:C3V43_13940 or bhf:C3V43_09665.
- Phosphate + Adenosine <=> Adenine + Ribose 1-phosphate in the cytosol. Purine Nucleoside Phosphorylase (EC 2.4.2.1), encoded by bhf:C3V43_14180.
- Adenine + deoxyribose-1-phosphate => Phosphate + Deoxyadenosine in the cytosol. Deoxyadenosine:orthophosphate ribosyltransferase (EC 2.4.2.1), encoded by bhf:C3V43_14180.
- HYXN + Ribose 1-phosphate => Phosphate + Inosine in the cytosol. Inosine:Phosphate Alpha-D-Ribosyltransferase (EC 2.4.2.1, 2.4.2.15), encoded by bhf:C3V43_14180.
- H2O + IMP <=> Inosine + Phosphate in the cytosol. 5'-AMP nucleotidase (EC 3.1.3.5, 3.1.3.99), encoded by bhf:C3V43_14465 or dun:FDZ78_08885 or acra:BSY15_3570 or bhf:C3V43_00525 or sala:ESZ53_08050 or fpla:A4U99_16375 or bhf:C3V43_11410.
- XAN + Ribose 1-phosphate => Phosphate + Xanthosine in the cytosol. Xanthosine:Orthophosphate Ribosyltransferase (EC 2.4.2.-, 2.4.2.1), encoded by bhf:C3V43_14180.
- Guanine + Ribose 1-phosphate => Phosphate + Guanosine in the cytosol. Purine Nucleoside Phosphorylase (EC 2.4.2.1, 2.4.2.15), encoded by bhf:C3V43_14180.
- H2O + GMP <=> Phosphate + Guanosine in the cytosol. 5'-AMP nucleotidase (EC 3.1.3.5), encoded by bhf:C3V43_14465 or dun:FDZ78_08885 or acra:BSY15_3570 or bhf:C3V43_00525 or sala:ESZ53_08050 or fpla:A4U99_16375 or bhf:C3V43_11410.
- GDP + Phosphoenolpyruvate + H+ <=> Pyruvate + GTP in the cytosol. GTP:pyruvate 2-O-phosphotransferase (EC 2.7.1.40), encoded by bhf:C3V43_09365.
- dGDP + Phosphoenolpyruvate + H+ <=> dGTP + Pyruvate in the cytosol. dATP:pyruvate O2-phosphotransferase (EC 2.7.1.40), encoded by bhf:C3V43_09365.
- dADP + Phosphoenolpyruvate + H+ <=> dATP + Pyruvate in the cytosol. dATP:pyruvate 2-O-phosphotransferase (EC 2.7.1.40), encoded by bhf:C3V43_09365.
- ATP + trdrd <=> H2O + dATP + trdox in the cytosol. 2'-Deoxyadenosine 5'-Triphosphate:Oxydized-Thioredoxin 2'-Oxidoreductase (EC 1.17.4.2), encoded by cfm:BJL90_04050.
- GDP + trdrd <=> H2O + dGDP + trdox in the cytosol. 2'-Deoxyguanosine 5'-diphosphate:oxidized-thioredoxin (EC 1.17.4.1), encoded by bhf:C3V43_10200 or bhf:C3V43_00130 or bhf:C3V43_10205.
- ATP + H+ + dGMP <=> ADP + dGDP in the cytosol. Dgmp Phosphotransferase (EC 2.7.4.12, 2.7.4.8), encoded by bhf:C3V43_05515.
- ADP + trdrd <=> H2O + dADP + trdox in the cytosol. 2'-Deoxyadenosine 5'-diphosphate:oxidized-thioredoxin (EC 1.17.4.1), encoded by bhf:C3V43_10200 or bhf:C3V43_00130 or bhf:C3V43_10205.
- ATP + H+ + dAMP <=> ADP + dADP in the cytosol. Atp:Damp Phosphotransferase (EC 2.7.4.11, 2.7.4.3), encoded by bhf:C3V43_13945.
- GTP + trdrd <=> H2O + dGTP + trdox in the cytosol. 2'-Deoxyguanosine 5'-Triphosphate:Oxydized-Thioredoxin 2'-Oxidoreductase (EC 1.17.4.2), encoded by cfm:BJL90_04050.
- H2O + dGTP => PPi + 2 H+ + dGMP in the cytosol. 2'-Deoxyguanosine 5'-triphosphate diphosphohydrolase (EC 3.6.1.-, 3.6.1.19), encoded by bhf:C3V43_09545 or bun:Bun01g_36390.
- Deoxyguanosine + ATP <=> dGMP + ADP + H+ in the cytosol. ATP:deoxyguanosine 5'-phosphotransferase (EC 2.7.1.113), encoded by hmn:HM131_01080.
- H2O + dGMP => Phosphate + Deoxyguanosine in the cytosol. 2'-Deoxyguanosine 5'-monophosphate phosphohydrolase (EC 3.1.3.5), encoded by bhf:C3V43_14465 or dun:FDZ78_08885 or acra:BSY15_3570 or bhf:C3V43_00525 or sala:ESZ53_08050 or fpla:A4U99_16375 or bhf:C3V43_11410.
- H2O + dGTP <=> Deoxyguanosine + H+ + Triphosphate in the cytosol. dGTP triphosphohydrolase (EC 3.1.5.1), encoded by bhf:C3V43_10660.
- HYXN + PRPP => IMP + PPi + H+ in the cytosol. Hypoxanthine Phosphoribosyltransferase (EC 2.4.2.8), encoded by bhf:C3V43_13940.
- H2O + NAD + IMP <=> NADH + H+ + XMP in the cytosol. IMP dehydrogenase (EC 1.1.1.205), encoded by mok:Metok_0839 or mig:Metig_1011 or bhf:C3V43_14295.
- H2O + XMP => Xanthosine + Phosphate in the cytosol. Xanthosine 5'-Phosphate Phosphohydrolase (EC 3.1.3.5), encoded by bhf:C3V43_14465 or dun:FDZ78_08885 or acra:BSY15_3570 or bhf:C3V43_00525 or sala:ESZ53_08050 or fpla:A4U99_16375 or bhf:C3V43_11410.
- ATP + NH3 + XMP => PPi + AMP + 3 H+ + GMP in the cytosol. Gmp Synthetase (EC 6.3.4.1, 6.3.5.2), encoded by bhf:C3V43_05230.
- ATP + H+ + GMP <=> ADP + GDP in the cytosol. Guanylate Kinase (EC 2.7.4.8), encoded by bhf:C3V43_05515.
- H2O + ATP + L-Glutamine + XMP => PPi + AMP + L-Glutamate + 3 H+ + GMP in the cytosol. GMP synthase (EC 6.3.5.2), encoded by bhf:C3V43_05230.
- GTP + L-Aspartate + IMP => Phosphate + GDP + 2 H+ + Adenylosuccinate in the cytosol. ADENYLOSUCCINATE-SYNTHASE-RXN (EC 6.3.4.4), encoded by bhf:C3V43_11950.
- Adenylosuccinate <=> AMP + Fumarate in the cytosol. 6-N-(1,2-dicarboxyethyl)AMP AMP-lyase (EC 4.3.2.2), encoded by bhf:C3V43_14315.
- SAICAR <=> Fumarate + AICAR in the cytosol. 6-N-(1,2-Dicarboxyethyl)Amp Amp-Lyase (EC 4.3.2.2), encoded by bhf:C3V43_14315.
- 10-Formyltetrahydrofolate + AICAR <=> Tetrahydrofolate + FAICAR in the cytosol. 10-Formyltetrahydrofolate:5'-phosphoribosyl-5-amino-4- (EC 2.1.2.3), encoded by bhf:C3V43_07610.
- 10-Formyltetrahydrofolate + GAR <=> H+ + Tetrahydrofolate + N-Formyl-GAR in the cytosol. Phosphoribosylglycinamide Formyltransferase (EC 2.1.2.2), encoded by bhf:C3V43_04535 or bhf:C3V43_10065.
- H2O + ATP + L-Glutamine + N-Formyl-GAR => 5'-Phosphoribosylformylglycinamidine + ADP + Phosphate + L-Glutamate + H+ in the cytosol. Phosphoribosylformylglycinamidine Synthase (EC 6.3.5.3), encoded by bhf:C3V43_12435.
- ATP + 5'-Phosphoribosylformylglycinamidine <=> AIR + ADP + Phosphate + H+ in the cytosol. Phosphoribosylformylglycinamidine Cyclo-Ligase (EC 6.3.3.1), encoded by bhf:C3V43_14015.
- FAICAR => H2O + IMP in the cytosol. IMP 1,2-hydrolase (decyclizing) (EC 2.1.2.3, 3.5.4.10), encoded by bhf:C3V43_07610.
- Guanine + PRPP => GMP + PPi + H+ in the cytosol. Diphosphate 5-Phospho-Alpha-D-Ribosyltransferase (EC 2.4.2.22, 2.4.2.7, 2.4.2.8), encoded by bhf:C3V43_13940 or bhf:C3V43_09665.
- XAN + PRPP => XMP + PPi + H+ in the cytosol. Xmp:Pyrophosphate Phosphoribosyltransferase (EC 2.4.2.22, 2.4.2.8), encoded by bhf:C3V43_13940.
- H2O + L-Glutamine + PRPP => 5-Phosphoribosylamine + PPi + L-Glutamate + H+ in the cytosol. Glutamine Ribosylpyrophosphate 5-Phosphate Amidotransferase (EC 2.4.2.14), encoded by bhf:C3V43_02815 or bhf:C3V43_01370.
- ATP + Glycine + 5-Phosphoribosylamine => ADP + Phosphate + H+ + GAR in the cytosol. Phosphoribosylglycinamide Synthetase (EC 6.3.4.13), encoded by bhf:C3V43_09305.
- dITP + H2O => dIMP + PPi + 2 H+ in the cytosol. 2'-Deoxyinosine-5'-triphosphate pyrophosphohydrolase (EC 3.6.1.-, 3.6.1.19), encoded by bhf:C3V43_09545 or bun:Bun01g_36390.
- XTP + H2O => PPi + 2 H+ + XMP in the cytosol. XTP pyrophosphohydrolase (EC 3.6.1.-, 3.6.1.19, 3.6.1.66), encoded by bhf:C3V43_09545 or bun:Bun01g_36390.
- H2O + GTP => PPi + 2 H+ + GMP in the cytosol. GTP diphosphohydrolase (diphosphate-forming) (EC 3.6.1.19, 3.6.1.8), encoded by bhf:C3V43_09545 or bun:Bun01g_36390.
- ITP + H2O => PPi + 2 H+ + IMP in the cytosol. Inosine 5'-triphosphate pyrophosphohydrolase (EC 3.6.1.-, 3.6.1.19, 3.6.1.8), encoded by bhf:C3V43_09545 or bun:Bun01g_36390.
- APS + PPi => ATP + Sulfate in the cytosol. Sulfate Adenylyltransferase (EC 2.7.7.4), encoded by fsu:Fisuc_0147 or pmob:HG718_01310 or kna:B0W47_02390 or ckl:CKL_1795 or smai:EXU30_03395 or apb:SAR116_1532.
- 2',3'-Cyclic GMP + H2O <=> Gp + H+ in the cytosol. 2',3'-Cyclic GMP 3'-nucleotidohydrolase (EC 3.1.4.16), encoded by ova:OBV_40530.
- H2O + Gp => Guanosine + Phosphate in the cytosol. 3'-nucleotidase (GMP) (EC 3.1.3.6), encoded by ova:OBV_40530.
- 2',3'-Cyclic AMP + H2O <=> 3'-AMP + H+ in the cytosol. 2',3'-Cyclic AMP 3'-nucleotidohydrolase (EC 3.1.4.16), encoded by ova:OBV_40530.
- H2O + 3'-AMP => Adenosine + Phosphate in the cytosol. 3'-Adenosine monophosphate phosphohydrolase (EC 3.1.3.6), encoded by ova:OBV_40530.
- ATP + APS <=> 3-phosphoadenylylsulfate + ADP + H+ in the cytosol. Adenylylsulfate Kinase (EC 2.7.1.25), encoded by pmob:HG718_01310 or kna:B0W47_02390 or apb:SAR116_1532.
- H2O + AMP => Phosphate + Adenosine in the cytosol. 5'-Nucleotidase (EC 3.1.3.5), encoded by bhf:C3V43_14465 or dun:FDZ78_08885 or acra:BSY15_3570 or bhf:C3V43_00525 or sala:ESZ53_08050 or fpla:A4U99_16375 or bhf:C3V43_11410.
- dAMP + H2O => Deoxyadenosine + Phosphate in the cytosol. 2'-Deoxyadenosine 5'-monophosphate phosphohydrolase (EC 3.1.3.5), encoded by bhf:C3V43_14465 or dun:FDZ78_08885 or acra:BSY15_3570 or bhf:C3V43_00525 or sala:ESZ53_08050 or fpla:A4U99_16375 or bhf:C3V43_11410.
- ATP + AMP + H+ <=> 2 ADP in the cytosol. Adenylokinase (EC 2.7.4.3), encoded by bhf:C3V43_13945.
- H2O + ATP => ADP + Phosphate + H+ in the cytosol. 3.6.4.9-RXN (EC 3.6.1.15, 3.6.1.3, 3.6.1.5), encoded by bhf:C3V43_07205 or micc:AUP74_00349 or aft:BBF96_01750 or asoc:CB4_02017.
- ATP + APS => AppppA + Sulfate + H+ in the cytosol. APS:ATP adenylyltransferase (EC 2.7.7.53), encoded by ocn:CUC15_19120.
- ATP + ADP => Phosphate + H+ + AppppA in the cytosol. ADP:ATP adenylyltransferase (EC 2.7.7.53), encoded by ocn:CUC15_19120.
- deoxyribose-1-phosphate + Guanine => Phosphate + Deoxyguanosine in the cytosol. Deoxyguanosine:orthophosphate ribosyltransferase (EC 2.4.2.1, 2.4.2.4), encoded by bhf:C3V43_14180.
- HYXN + deoxyribose-1-phosphate => Deoxyinosine + Phosphate in the cytosol. Deoxyinosine:orthophosphate ribosyltransferase (EC 2.4.2.1, 2.4.2.4), encoded by bhf:C3V43_14180.
- ATP + GTP <=> AMP + 2 H+ + Guanosine 5'-triphosphate,3'-diphosphate in the cytosol. Gtp Diphosphokinase (EC 2.7.6.5), encoded by bhf:C3V43_04250 or bhf:C3V43_00495.
- Guanosine 5'-triphosphate,3'-diphosphate + H2O => Guanosine 3',5'-bis(diphosphate) + Phosphate + H+ in the cytosol. Guanosine-5'-Triphosphate,3'-Diphosphate Pyrophosphatase (EC 3.6.1.11, 3.6.1.40), encoded by tav:G4V39_10830.
- H2O + Guanosine 3',5'-bis(diphosphate) => PPi + GDP in the cytosol. Guanosine-3',5'-bis(diphosphate) 3'-pyrophosphohydrolase (EC 3.1.7.2), encoded by tea:KUI_1168 or bhf:C3V43_04250 or bhf:C3V43_00495.
- 5-Amino-4-imidazolecarboxyamide + PRPP => AICAR + PPi + H+ in the cytosol. 1-(5'-Phosphoribosyl)-5-Amino-4-Imidazolecarboxamide:Pyrophosphate Phosphoribosyltransferase (EC 2.4.2.7), encoded by bhf:C3V43_09665.
- 5'-Phosphoribosyl-4-carboxy-5-aminoimidazole => 5-phosphoribosyl-5-carboxyaminoimidazole + H+ in the cytosol. 5-carboxyamino-1-(5-phospho-D-ribosyl)imidazole carboxymutase (EC 5.4.99.18), encoded by bhf:C3V43_08145.
- ATP + L-Aspartate + 5'-Phosphoribosyl-4-carboxy-5-aminoimidazole => ADP + Phosphate + 2 H+ + SAICAR in the cytosol. Phosphoribosylaminoimidazole-Succinocarboxamide Synthetase (EC 6.3.2.6), encoded by bhf:C3V43_13975.
- (S)-(+)-allantoin + H2O => Allantoate + H+ in the cytosol. Allantoinase (EC 3.5.2.5), encoded by pur:AOC03_09435.

Subsystem: Purine metabolism